Nicotinate and nicotinamide metabolism - Corynebacterium massiliense
KEGG pathway cmas00760
Organism: Corynebacterium massiliense (Prokaryotes > Bacteria > Actinomycetota > Corynebacterium)
Projected from a reference pathway through KEGG orthologs, so not all of it need apply to this organism.
Class: Metabolism > Metabolism of cofactors and vitamins

Reactions:
- Nicotinate D-ribonucleotide <=> Deamino-NAD+. ATP + Nicotinate D-ribonucleotide <=> Diphosphate + Deamino-NAD+ (R03005, EC 2.7.7.18). Catalysed by nicotinate-nucleotide adenylyltransferase: nadD (CMASS_07855).
- Deamino-NAD+ => NAD+. ATP + Deamino-NAD+ + Ammonia <=> AMP + Diphosphate + NAD+ (R00189, EC 6.3.1.5). Catalysed by NAD+ synthase: nadE (CMASS_08455).
- Succinate semialdehyde => Succinate. Succinate semialdehyde + NAD+ + H2O <=> Succinate + NADH + H+ (R00713, EC 1.2.1.16). Catalysed by succinate-semialdehyde dehydrogenase / glutarate-semialdehyde dehydrogenase: gabD1 (CMASS_01540), gabD2 (CMASS_02480), davD (CMASS_02565).
- Succinate semialdehyde => Succinate. Succinate semialdehyde + NADP+ + H2O <=> Succinate + NADPH + H+ (R00714, EC 1.2.1.16, 1.2.1.79). Catalysed by succinate-semialdehyde dehydrogenase / glutarate-semialdehyde dehydrogenase: gabD1, gabD2, davD.
- Nicotinate D-ribonucleotide <=> Nicotinate. Nicotinate D-ribonucleotide + Diphosphate + ADP + Orthophosphate <=> Nicotinate + 5-Phospho-alpha-D-ribose 1-diphosphate + ATP + H2O + H+ (R01724, EC 6.3.4.21). Catalysed by nicotinate phosphoribosyltransferase: pncB1 (CMASS_08405).
- Nicotinate D-ribonucleotide => Nicotinate D-ribonucleoside. Nicotinate D-ribonucleotide + H2O <=> Nicotinate D-ribonucleoside + Orthophosphate (R03346, EC 3.1.3.5). Catalysed by 5'-nucleotidase: yhcR (CMASS_05865).
- Nicotinate D-ribonucleoside <=> Nicotinate. Nicotinate D-ribonucleoside + Orthophosphate <=> Nicotinate + alpha-D-Ribose 1-phosphate + H+ (R02295, EC 2.4.2.1). Catalysed by purine-nucleoside phosphorylase: deoD (CMASS_00855).
- Nicotinamide => Nicotinate. Nicotinamide + H2O <=> Nicotinate + Ammonia (R01268, EC 3.5.1.19). Catalysed by nicotinamidase/pyrazinamidase: CMASS_08250.
- Nicotinamide D-ribonucleotide <=> NAD+. ATP + Nicotinamide D-ribonucleotide <=> Diphosphate + NAD+ (R00137, EC 2.7.7.18). Catalysed by nicotinate-nucleotide adenylyltransferase: nadD.
- NAD+ => NADP+. ATP + NAD+ <=> ADP + NADP+ (R00104, EC 2.7.1.23). Catalysed by NAD+ kinase: ppnK (CMASS_05060).
- Nicotinamide D-ribonucleotide => Nicotinate D-ribonucleotide. Nicotinamide D-ribonucleotide + H2O <=> Nicotinate D-ribonucleotide + Ammonia (R02322, EC 3.5.1.42). Catalysed by nicotinamide-nucleotide amidase: cinA (CMASS_06360).
- Nicotinamide D-ribonucleotide => Nicotinamide-beta-riboside. Nicotinamide D-ribonucleotide + H2O <=> Nicotinamide-beta-riboside + Orthophosphate (R02323, EC 3.1.3.5). Catalysed by 5'-nucleotidase: yhcR.
- Nicotinamide-beta-riboside <=> Nicotinamide. Nicotinamide-beta-riboside + Orthophosphate <=> Nicotinamide + alpha-D-Ribose 1-phosphate (R02294, EC 2.4.2.1). Catalysed by purine-nucleoside phosphorylase: deoD.
